AGORA2 Cloacibacterium normanense DSM 15886: Methionine and cysteine metabolism
Organism: Cloacibacterium normanense DSM 15886
19 reactions and 17 genes.

- S-Adenosyl-L-homocysteine + Water <-> Adenosine + L-homocysteine in the cytosol. Adenosylhomocysteinase (EC 3.3.1.1), encoded by BLT24_RS08655.
- O-Acetyl-L-homoserine + Reduced thioredoxin + thiosulfate(2-) <-> Acetate + proton + L-homocysteine + Sulfite + Oxidized thioredoxin in the cytosol. O-Acetyl-L-homoserine acetate-lyase (EC 2.5.1.49), encoded by BLT24_RS09460 or BLT24_RS04640.
- O-Acetyl-L-serine + Reduced thioredoxin + thiosulfate(2-) <-> Acetate + L-cysteine + proton + Sulfite + Oxidized thioredoxin in the cytosol. cysteine synthase (Thiosulfate) (EC 2.5.1.47), encoded by BLT24_RS11880.
- L-cysteine + Water -> Hydrogen sulfide + Ammonium + Pyruvate in the cytosol. Cysteine Desulfhydrase (EC 4.4.1.1), encoded by BLT24_RS02230 or BLT24_RS10345.
- O-Acetyl-L-homoserine + Hydrogen sulfide -> Acetate + proton + L-homocysteine in the cytosol. O-acetylhomoserine (thiol)-lyase (EC 2.5.1.49), encoded by BLT24_RS04640 or BLT24_RS09460.
- L-homocysteine + L-serine -> L-cystathionine + Water in the cytosol. Cystathionine Beta-Synthase (EC 4.2.1.22), encoded by BLT24_RS05385 or BLT24_RS06240.
- L-cystathionine + Water -> 2-Oxobutanoate + L-cysteine + Ammonium in the cytosol. Cystathionine G-Lyase (EC 4.4.1.1), encoded by BLT24_RS02230 or BLT24_RS10345.
- O-Acetyl-L-homoserine + L-cysteine -> Acetate + L-cystathionine + proton in the cytosol. O-Acetyl-L-homoserine succinate-lyase (adding cysteine) (EC 2.5.1.48), encoded by BLT24_RS02225.
- L-cysteine + O-Succinyl-L-homoserine <-> L-cystathionine + proton + Succinate in the cytosol. O-succinylhomoserine lyase reversible (EC 4.2.99.9), encoded by BLT24_RS02225.
- 5-Methyltetrahydrofolate + L-homocysteine <-> proton + L-methionine + 5,6,7,8-Tetrahydrofolate in the cytosol. 5-MethyltetrahydrofolateL-homocysteine S-methyltransferase (EC 2.1.1.13), encoded by BLT24_RS02015 or BLT24_RS02010.
- ATP + Water + L-methionine -> S-Adenosyl-L-methionine + hydrogenphosphate + Diphosphate in the cytosol. Methionine Adenosyltransferase (EC 2.5.1.6), encoded by BLT24_RS03525.
- L-Methionine Sulfoxide + Reduced thioredoxin <-> Water + L-methionine + Oxidized thioredoxin in the cytosol. L-methionine-S-oxide reductase, reversible (EC 1.8.4.13, 1.8.4.14), encoded by BLT24_RS11250.
- O-Acetyl-L-serine + Hydrogen sulfide -> Acetate + L-cysteine + proton in the cytosol. cysteine synthase (EC 2.5.1.47), encoded by BLT24_RS11880.
- Hydrogen sulfide + O-Succinyl-L-homoserine -> proton + L-homocysteine + Succinate in the cytosol. O-succinylhomoserine lyase (H2S), irreversible (EC 4.2.99.9), encoded by BLT24_RS04640 or BLT24_RS09460.
- S-Adenosyl-L-homocysteine + Water <-> Adenine + S-Ribosyl-L-homocysteine in the cytosol. S-adenosylhomocysteine nucleosidase reversible (EC 3.2.2.9), encoded by BLT24_RS03220 and BLT24_RS03220.
- Acetyl-CoA + L-homoserine <-> O-Acetyl-L-homoserine + Coenzyme A in the cytosol. homoserine O-trans-acetylase (EC 2.3.1.31), encoded by BLT24_RS09450.
- Acetyl-CoA + L-serine -> O-Acetyl-L-serine + Coenzyme A in the cytosol. Serine acetyltransferase (EC 2.3.1.30), encoded by BLT24_RS11875.
- Water + O-Succinyl-L-homoserine -> 2-Oxobutanoate + proton + Ammonium + Succinate in the cytosol. O-succinylhomoserine lyase (elimination), encoded by BLT24_RS02225.
- L-serine -> Ammonium + Pyruvate in the cytosol. L-Serine Ammonia-Lyase Ec:4.3.1.17, encoded by BLT24_RS04370.

Genes: BLT24_RS08655, BLT24_RS03220, BLT24_RS04640, BLT24_RS09460, BLT24_RS02230, BLT24_RS10345, BLT24_RS11880, BLT24_RS05385, BLT24_RS06240, BLT24_RS09450, BLT24_RS03525, BLT24_RS02225, BLT24_RS11250, BLT24_RS02015, BLT24_RS02010, BLT24_RS11875, BLT24_RS04370